MapMan bin: Chromatin organisation > post-translational histone modification > histone lysine methylation > JmjC group histone demethylase activities > histone demethylase (JMJD6)
Species: Brachypodium distachyon
Database: MapMan bin assignment (PLAZA 5.0)
Identifier: 12.3.3.8.3
Parent bin: Chromatin organisation > post-translational histone modification > histone lysine methylation > JmjC group histone demethylase activities

Genes assigned to this bin (2):
- LOC100823807 (F-box protein At1g78280)
- LOC100833736 (F-box protein At5g06550)
